# Photosynthesis > photophosphorylation > photosystem II > photosynthetic acclimation > regulatory phosphorylation > protein kinase (STN7)

Organism: Oropetium thomaeum
Source: MapMan bin assignment (PLAZA 5.0)

Genes assigned to this bin (1):
- Ot_Chr5_g03996

Identifier: 1.1.1.5.1.1
Parent bin: Photosynthesis > photophosphorylation > photosystem II > photosynthetic acclimation > regulatory phosphorylation
